CTP biosynthesis via de novo pathway in Drosophila grimshawi

Class: Pyrimidine metabolism. Proteins placed by automatic annotation (unreviewed entries).

Sub-pathway: CTP from UDP
Step 2 of 2: CTP synthase (glutamine hydrolyzing) (EC 6.3.4.2). Genes: Dgri\GH14829 (Dgri_GH14829, B4J2X5)
  UTP + L-glutamine + ATP + H2O = CTP + L-glutamate + ADP + phosphate + 2 H(+) [RHEA:26426]
